Organism: Zea mays
Source: MapMan bin assignment (PLAZA 5.0)

Genes assigned to this bin (55):
LOC100191714 LOC100193493 LOC100194037 LOC100194199 LOC100273585 LOC100273637 LOC100273820 LOC100274332 LOC100274363 LOC100277653 LOC100279399 LOC100279556 LOC100280529 LOC100281105 LOC100281265 LOC100281583 LOC100282400 LOC100283601 LOC100283917 LOC100284044 LOC100284270 LOC100284879 LOC100284959 LOC100285258 LOC100285517
LOC100285680 LOC100285742 LOC100285757 LOC100382494 LOC100383858 LOC100384626 LOC100501153 LOC100501379 LOC100501928 LOC103626964 LOC103630579 LOC103632351 LOC103633298 LOC103633528 LOC103639549 LOC103640570 LOC103641176 LOC103641829 LOC103643714 LOC103650468 LOC103652234 LOC103652419 LOC103654475 LOC109939163 Zm00001eb051260
Zm00001eb124590 Zm00001eb132330 Zm00001eb197560 Zm00001eb293930 Zm00001eb313830

MapMan bin: Protein homeostasis > ubiquitin-proteasome system > ubiquitin-fold protein conjugation > Cullin-based ubiquitylation complexes > SKP1-CUL1-FBX (SCF) E3 ubiquitin ligase complexes > F-BOX substrate adaptor activities > substrate adaptor (FBX)
Identifier: 19.2.2.8.1.4.3
Parent bin: Protein homeostasis > ubiquitin-proteasome system > ubiquitin-fold protein conjugation > Cullin-based ubiquitylation complexes > SKP1-CUL1-FBX (SCF) E3 ubiquitin ligase complexes > F-BOX substrate adaptor activities
